MapMan bin: Protein biosynthesis > organelle machinery > mitochondrial ribosome > small ribosomal subunit proteome > component mtRPS6
Species: Lupinus albus
Database: MapMan bin assignment (PLAZA 5.0)
Identifier: 17.7.1.2.5
Parent bin: Protein biosynthesis > organelle machinery > mitochondrial ribosome > small ribosomal subunit proteome

Genes assigned to this bin (1):
- Lalb_Chr01g0020901
